MapMan bin: Redox homeostasis > glutathione-based redox regulation > glutathione biosynthesis > glutathione synthetase (GS)
Species: Solanum tuberosum
Database: MapMan bin assignment (PLAZA 5.0)
Identifier: 10.3.1.2
Parent bin: Redox homeostasis > glutathione-based redox regulation > glutathione biosynthesis

Genes assigned to this bin (1):
- LOC102589405 (glutathione synthetase, chloroplastic)
